Pathway: Biosynthesis of unsaturated fatty acids - Setaria italica (foxtail millet)
KEGG pathway sita01040
Organism: Setaria italica (foxtail millet) (Eukaryotes > Plants > Monocots > Grass family)
Projected from a reference pathway through KEGG orthologs, so not all of it need apply to this organism.
Class: Metabolism > Lipid metabolism

## beta-Oxidation, peroxisome, VLCFA (module M00861, partly present)
1) (6Z,9Z,12Z,15Z,18Z,21Z)-Tetracosahexaenoyl-CoA => (2E,6Z,9Z,12Z,15Z,18Z,21Z)-Tetracosaheptaenoyl-CoA. (6Z,9Z,12Z,15Z,18Z,21Z)-Tetracosahexaenoyl-CoA + Oxygen <=> (2E,6Z,9Z,12Z,15Z,18Z,21Z)-Tetracosaheptaenoyl-CoA + Hydrogen peroxide (R07934, EC 1.3.3.6). Catalysed by acyl-CoA oxidase: 101773265, 101757959, 101761473, 101786184, 101774257, 101769443, 101773857.
2) (2E,6Z,9Z,12Z,15Z,18Z,21Z)-Tetracosaheptaenoyl-CoA => (3R,6Z,9Z,12Z,15Z,18Z,21Z)-3-Hydroxytetracosahexaenoyl-CoA. Reaction R07935. No gene is listed for this step.
3) (3R,6Z,9Z,12Z,15Z,18Z,21Z)-3-Hydroxytetracosahexaenoyl-CoA => (6Z,9Z,12Z,15Z,18Z,21Z)-3-Oxotetracosahexaenoyl-CoA. Reaction R07936. No gene is listed for this step.
4) (6Z,9Z,12Z,15Z,18Z,21Z)-3-Oxotetracosahexaenoyl-CoA => (4Z,7Z,10Z,13Z,16Z,19Z)-Docosahexaenoyl-CoA. (4Z,7Z,10Z,13Z,16Z,19Z)-Docosahexaenoyl-CoA + Acetyl-CoA <=> CoA + (6Z,9Z,12Z,15Z,18Z,21Z)-3-Oxotetracosahexaenoyl-CoA (R07937, EC 2.3.1.16). Catalysed by acetyl-CoA acyltransferase 1: 101777905, 101762691.
5) New starting compound: (6Z,9Z,12Z,15Z,18Z)-Tetracosapentaenoyl-CoA => (2E,6Z,9Z,12Z,15Z,18Z)-Tetracosahexaenoyl-CoA. (6Z,9Z,12Z,15Z,18Z)-Tetracosapentaenoyl-CoA + Oxygen <=> (2E,6Z,9Z,12Z,15Z,18Z)-Tetracosahexaenoyl-CoA + Hydrogen peroxide (R07950, EC 1.3.3.6). Catalysed by acyl-CoA oxidase: 101773265, 101757959, 101761473, 101786184, 101774257, 101769443, 101773857.
6) (2E,6Z,9Z,12Z,15Z,18Z)-Tetracosahexaenoyl-CoA => (3R,6Z,9Z,12Z,15Z,18Z)-3-Hydroxytetracosapentaenoyl-CoA. Reaction R07951. No gene is listed for this step.
7) (3R,6Z,9Z,12Z,15Z,18Z)-3-Hydroxytetracosapentaenoyl-CoA => (6Z,9Z,12Z,15Z,18Z)-3-Oxotetracosapentaenoyl-CoA. Reaction R07952. No gene is listed for this step.
8) (6Z,9Z,12Z,15Z,18Z)-3-Oxotetracosapentaenoyl-CoA => (4Z,7Z,10Z,13Z,16Z)-Docosapentaenoyl-CoA. (4Z,7Z,10Z,13Z,16Z)-Docosapentaenoyl-CoA + Acetyl-CoA <=> CoA + (6Z,9Z,12Z,15Z,18Z)-3-Oxotetracosapentaenoyl-CoA (R07953, EC 2.3.1.16). Catalysed by acetyl-CoA acyltransferase 1: 101777905, 101762691.

## Further reactions
  (4Z,7Z,10Z,13Z,16Z,19Z)-Docosahexaenoyl-CoA => (4Z,7Z,10Z,13Z,16Z,19Z)-Docosahexaenoic acid. (4Z,7Z,10Z,13Z,16Z,19Z)-Docosahexaenoyl-CoA + H2O <=> CoA + (4Z,7Z,10Z,13Z,16Z,19Z)-Docosahexaenoic acid (R08180, EC 3.1.2.2). Catalysed by acyl-coenzyme A thioesterase 1/2/4: 101781418.
  Palmitoyl-CoA => Hexadecanoic acid. Palmitoyl-CoA + H2O <=> CoA + Hexadecanoic acid (R01274, EC 3.1.2.2). Catalysed by acyl-coenzyme A thioesterase 1/2/4: 101781418.
  Octadecanoyl-[acyl-carrier protein] => Oleoyl-[acyl-carrier protein]. Octadecanoyl-[acyl-carrier protein] + 2 Reduced ferredoxin + Oxygen + 2 H+ <=> Oleoyl-[acyl-carrier protein] + 2 Oxidized ferredoxin + 2 H2O (R03370, EC 1.14.19.2). Catalysed by acyl-[acyl-carrier protein] desaturase: 101770731, 101763005, 101760033, 101773316, 101786982, 101763506, 101762461, 101754797, 101783507.
  3-Oxostearoyl-CoA + NADPH + H+ => NADP+ + 3-Hydroxyoctadecanoyl-CoA. 3-Oxostearoyl-CoA + NADPH + H+ <=> 3-Hydroxyoctadecanoyl-CoA + NADP+ (R07759, EC 1.1.1.330). Catalysed by 17beta-estradiol 17-dehydrogenase / very-long-chain 3-oxoacyl-CoA reductase: 101780845, 101755405, 101755817, 101758512, 101776812, 101768610, 101784933, 101785727, 101758878.
  3-Hydroxyoctadecanoyl-CoA => (2E)-Octadecenoyl-CoA. 3-Hydroxyoctadecanoyl-CoA <=> (2E)-Octadecenoyl-CoA + H2O (R07760, EC 4.2.1.134). Catalysed by very-long-chain (3R)-3-hydroxyacyl-CoA dehydratase: 101782661, 101783244.
  NADPH + H+ + (2E)-Octadecenoyl-CoA => Stearoyl-CoA. (2E)-Octadecenoyl-CoA + NADPH + H+ <=> Stearoyl-CoA + NADP+ (R07761, EC 1.3.1.93). Catalysed by very-long-chain enoyl-CoA reductase: 101781761.
  Oleoyl-CoA => (9Z)-Octadecenoic acid. Oleoyl-CoA + H2O <=> CoA + (9Z)-Octadecenoic acid (R08176, EC 3.1.2.2). Catalysed by acyl-coenzyme A thioesterase 1/2/4: 101781418.
  Links Oleoyl-CoA and Linoleoyl-CoA. Oleoyl-CoA + 2 Ferrocytochrome b5 + Oxygen + 2 H+ <=> Linoleoyl-CoA + 2 Ferricytochrome b5 + 2 H2O (R11043, EC 1.14.19.6). Catalysed by omega-6 fatty acid desaturase / acyl-lipid omega-6 desaturase (Delta-12 desaturase): 101783555, 101768137.
  gamma-Linolenoyl-CoA => (6Z,9Z,12Z)-Octadecatrienoic acid. gamma-Linolenoyl-CoA + H2O <=> CoA + (6Z,9Z,12Z)-Octadecatrienoic acid (R08181, EC 3.1.2.2). Catalysed by acyl-coenzyme A thioesterase 1/2/4: 101781418.
  Linoleoyl-CoA => Linoleate. Linoleoyl-CoA + H2O <=> CoA + Linoleate (R08177, EC 3.1.2.2). Catalysed by acyl-coenzyme A thioesterase 1/2/4: 101781418.
  (9Z,12Z,15Z)-Octadecatrienoyl-CoA => (9Z,12Z,15Z)-Octadecatrienoic acid. (9Z,12Z,15Z)-Octadecatrienoyl-CoA + H2O <=> CoA + (9Z,12Z,15Z)-Octadecatrienoic acid (R08178, EC 3.1.2.2). Catalysed by acyl-coenzyme A thioesterase 1/2/4: 101781418.
  Stearoyl-CoA => Octadecanoic acid. Stearoyl-CoA + H2O <=> CoA + Octadecanoic acid (R08174, EC 3.1.2.2). Catalysed by acyl-coenzyme A thioesterase 1/2/4: 101781418.
  Eicosanoyl-CoA => Icosanoic acid. Eicosanoyl-CoA + H2O <=> CoA + Icosanoic acid (R08175, EC 3.1.2.2). Catalysed by acyl-coenzyme A thioesterase 1/2/4: 101781418.
  (5Z,8Z,11Z,14Z,17Z)-Icosapentaenoyl-CoA => (5Z,8Z,11Z,14Z,17Z)-Icosapentaenoic acid. (5Z,8Z,11Z,14Z,17Z)-Icosapentaenoyl-CoA + H2O <=> CoA + (5Z,8Z,11Z,14Z,17Z)-Icosapentaenoic acid (R08179, EC 3.1.2.2). Catalysed by acyl-coenzyme A thioesterase 1/2/4: 101781418.
  8,11,14-Eicosatrienoyl-CoA => Dihomo-gamma-linolenate. 8,11,14-Eicosatrienoyl-CoA + H2O <=> CoA + Dihomo-gamma-linolenate (R08182, EC 3.1.2.2). Catalysed by acyl-coenzyme A thioesterase 1/2/4: 101781418.
  Arachidonyl-CoA => Arachidonate. Arachidonyl-CoA + H2O <=> CoA + Arachidonate (R08183, EC 3.1.2.2). Catalysed by acyl-coenzyme A thioesterase 1/2/4: 101781418.

## Modules complete in this genome
  Fatty acid elongation in endoplasmic reticulum (M00415)
